Glycolysis in Brevibacterium yomogidense

Class: Carbohydrate degradation. Proteins placed by automatic annotation (unreviewed entries).

Sub-pathway: D-glyceraldehyde 3-phosphate and glycerone phosphate from D-glucose
Step 2 of 4: glucose-6-phosphate isomerase (EC 5.3.1.9). Genes: pgi (FM105_08850, A0A1X6XGJ0)
  alpha-D-glucose 6-phosphate = beta-D-fructose 6-phosphate [RHEA:11816]
Step 3 of 4: 6-phosphofructokinase (EC 2.7.1.11). Genes: pfkA (FM105_09570, A0A1X6XIC9)
  beta-D-fructose 6-phosphate + ATP = beta-D-fructose 1,6-bisphosphate + ADP + H(+) [RHEA:16109]
Step 4 of 4: fructose-bisphosphate aldolase (EC 4.1.2.13). Genes: FM105_13560 (A0A1X6XNK5)
  beta-D-fructose 1,6-bisphosphate = D-glyceraldehyde 3-phosphate + dihydroxyacetone phosphate [RHEA:14729]

Sub-pathway: D-glyceraldehyde 3-phosphate from glycerone phosphate
Step 1 of 1: triose-phosphate isomerase (EC 5.3.1.1). Genes: tpiA (FM105_08840, A0A1X6XGX9)
  D-glyceraldehyde 3-phosphate = dihydroxyacetone phosphate [RHEA:18585]

Sub-pathway: pyruvate from D-glyceraldehyde 3-phosphate
Step 2 of 5: phosphoglycerate kinase (EC 2.7.2.3). Genes: pgk (FM105_08835, A0A1X6XGU6)
  (2R)-3-phosphoglycerate + ATP = (2R)-3-phospho-glyceroyl phosphate + ADP [RHEA:14801]
Step 3 of 5: phosphoglycerate mutase (2,3-diphosphoglycerate-dependent) (EC 5.4.2.11); phosphoglycerate mutase (2,3-diphosphoglycerate-independent) (EC 5.4.2.12). Genes: gpmA (FM105_13040, A0A1X6XMM5)
  (2R)-2-phosphoglycerate = (2R)-3-phosphoglycerate [RHEA:15901]
Step 4 of 5: phosphopyruvate hydratase (EC 4.2.1.11). Genes: eno (FM105_14355, A0A1X6XQ80)
  (2R)-2-phosphoglycerate = phosphoenolpyruvate + H2O [RHEA:10164]
Step 5 of 5: pyruvate kinase (EC 2.7.1.40). Genes: FM105_08740 (A0A1X6XGT3)
  pyruvate + ATP = phosphoenolpyruvate + ADP + H(+) [RHEA:18157]
